2607663.3 (emmamglass/ProbioticsAndWomensHealth): Fluorobenzoate degradation
Organism: Yersinia canariae
3 reactions and 4 genes.
The model file names no subsystems; reactions are grouped by the subsystem or pathway that their identifiers have in BiGG, VMH, KEGG or MetaCyc, so a group may be only a fragment of its pathway.
Identifiers like yca:F0T03_01700 are KEGG genes, often of other species, which seem to stand in for this genome's matching genes.

1. 5-fluoromuconolactone lactonohydrolase (rxn07908_c), EC 3.1.1.45
   5-Fluoromuconolactone + H2O <=> F- + 2 H+ + Maleylacetate  (cytosol)
   Genes: yca:F0T03_01700 or dpg:DESPIGER_0862 or yca:F0T03_01275

2. 4-fluoromuconolactone lactonohydrolase (rxn07909_c), EC 3.1.1.45
   4-Fluoromuconolactone + H2O <=> 2 H+ + F- + Maleylacetate  (cytosol)
   Genes: yca:F0T03_01700 or dpg:DESPIGER_0862 or yca:F0T03_01275

3. 4-fluoromuconolactone lyase (decyclizing) (rxn07904_c), EC 5.5.1.1
   4-Fluoromuconolactone => 3-Fluoro-cis,cis-muconate + H+  (cytosol)
   Genes: pmad:BAY61_08090

Genes: yca:F0T03_01700, dpg:DESPIGER_0862, yca:F0T03_01275, pmad:BAY61_08090